DTTP biosynthesis in Noviherbaspirillum denitrificans

Class: Pyrimidine metabolism. Proteins placed by automatic annotation (unreviewed entries).

Member: thymidylate synthase (EC 2.1.1.45). Genes: thyA (AYR66_09790, A0A254TGT6)
  dUMP + (6R)-5,10-methylene-5,6,7,8-tetrahydrofolate = 7,8-dihydrofolate + dTMP [RHEA:12104]
